Cell cycle organisation > organellar DNA replication > DNA primase and helicase (TWINKLE)
Chara braunii, MapMan bin assignment (PLAZA 5.0)

Identifier: 13.5.2
Parent bin: Cell cycle organisation > organellar DNA replication

Genes assigned to this bin (2):
- CBR_g16946
- CBR_g38556
